Organism: Pitta sordida. Proteins placed by automatic annotation (unreviewed entries).

Sub-pathway: CTP from UDP
Step 2 of 2: CTP synthase (glutamine hydrolyzing) (EC 6.3.4.2). Genes: Ctps2 (PITSOR_R14185, A0A851F5P7), Ctps1 (PITSOR_R01111, A0A851FRE9)
  UTP + L-glutamine + ATP + H2O = CTP + L-glutamate + ADP + phosphate + 2 H(+) [RHEA:26426]

Pathway: CTP biosynthesis via de novo pathway (pyrimidine metabolism) in Pitta sordida.
